Organism: Avicennia marina
Source: MapMan bin assignment (PLAZA 5.0)

Genes assigned to this bin (1):
- MSTRG.16602

MapMan bin: Coenzyme metabolism > FMN/FAD biosynthesis > bifunctional GTP cyclohydrolase II (RibA) and DHBP synthase (RibB)
Identifier: 7.10.3
Parent bin: Coenzyme metabolism > FMN/FAD biosynthesis
